Organism: Vanilla planifolia
Source: MapMan bin assignment (PLAZA 5.0)

Genes assigned to this bin (2):
- HPP92_020693
- HPP92_014865

MapMan bin: External stimuli response > virus > tobamovirus multiplication > replication host factor (TOM2A)
Identifier: 26.11.2.2
Parent bin: External stimuli response > virus > tobamovirus multiplication
